Thymidylate biosynthesis in Streptococcus pyogenes M1 GAS SF370

Genome GCF_000006785.2 (Bacilli); 4 of 7 orthologous groups present.

- NrdD, Anaerobic ribonucleoside-triphosphate reductase (COG1328; EC 1.1.98.6): SPY_RS05065 (WP_002989726.1, 112 aa), SPY_RS08705 (WP_002992831.1, 732 aa)
  a ribonucleoside 5'-triphosphate + formate + H(+) = a 2'-deoxyribonucleoside 5'-triphosphate + CO2 + H2O
- Dut, dUTP pyrophosphatase (dUTPase) (COG0756; EC 3.6.1.23): SPY_RS01120 (WP_002986111.1, 148 aa)
  dUTP + H2O = dUMP + diphosphate + H(+)
- ThyA, Thymidylate synthase (COG0207; EC 2.1.1.45): SPY_RS03680 (WP_010922172.1, 279 aa)
  dUMP + (6R)-5,10-methylene-5,6,7,8-tetrahydrofolate = 7,8-dihydrofolate + dTMP
- Tmk, Thymidylate kinase (COG0125; EC 2.7.4.9): SPY_RS01765 (WP_010921930.1, 211 aa)
  dTMP + ATP = dTDP + ADP
Not found in this genome: Dcd (COG0717), Dut2 (COG4508), ThyX (COG1351)
